UMP biosynthesis via salvage pathway in Chryseobacterium wanjuense

Class: Pyrimidine metabolism. Proteins placed by automatic annotation (unreviewed entries).

Sub-pathway: UMP from uridine
Step 1 of 1: uridine/cytidine kinase (EC 2.7.1.48). Genes: SAMN05421841_1170 (A0A1I0PE33)
  cytidine + ATP = CMP + ADP + H(+) [RHEA:24674]
  uridine + ATP = UMP + ADP + H(+) [RHEA:16825]
